AMP biosynthesis via de novo pathway in Arenimonas composti TR7-09 = DSM 18010

Class: Purine metabolism. Proteins placed by automatic annotation (unreviewed entries).

Sub-pathway: AMP from IMP
Step 1 of 2: adenylosuccinate synthase (EC 6.3.4.4). Genes: purA (P873_06485, A0A091BHR6)
  IMP + L-aspartate + GTP = N(6)-(1,2-dicarboxyethyl)-AMP + GDP + phosphate + 2 H(+) [RHEA:15753]
Step 2 of 2: adenylosuccinate lyase (EC 4.3.2.2). Genes: P873_00570 (A0A091BJC0)
  (2S)-2-[5-amino-1-(5-phospho-beta-D-ribosyl)imidazole-4-carboxamido]succinate = 5-amino-1-(5-phospho-beta-D-ribosyl)imidazole-4-carboxamide + fumarate [RHEA:23920]
  N(6)-(1,2-dicarboxyethyl)-AMP = fumarate + AMP [RHEA:16853]
